One subsystem of Minicystis-rosea (paromita98/RECONSTRUCTION-OF-GENOME-SCALE-METABOLIC-MODEL), a genome-scale metabolic model of Minicystis rosea: 8 reactions.

1. 3alpha-Hydroxy-5beta-cholanate:NAD+ oxidoreductase, EC 1.1.1.52
   NAD + Lithocholate ⇌ H+ + NADH + 3-Oxo-5beta-cholanate  (cytosol)
   KEGG R04139; MetaNetX MNXR108682

2. 3beta-hydroxycholanate 3-dehydrogenase (NAD+) forming isoLCA, EC 1.1.1.391
   NAD + Isolithocholate ⇌ H+ + NADH + 3-Oxo-5beta-cholanate  (cytosol)

3. 3,7,12-trioxo-5beta-cholanate dehydrogenase, EC 1.1.1.52
   NAD + Cholate ⇌ H+ + NADH + (5beta,7alpha,12alpha)-7,12-dihydroxy-3-oxocholan-24-oate  (cytosol)

4. 3beta-hydroxysteroid dehydrogenase, EC 1.1.1.391
   H+ + NADH + (5beta,7alpha,12alpha)-7,12-dihydroxy-3-oxocholan-24-oate ⇌ NAD + (3beta,5beta,7alpha,12alpha)-3,7,12-trihydroxycholan-24-oate  (cytosol)

5. 3beta-hydroxycholanate 3-dehydrogenase (NAD+) forming isoDCA, EC 1.1.1.391
   NAD + 3beta,12alpha-dihydroxy-5beta-cholan-24-oate ⇌ H+ + NADH + (5beta,12alpha)-12-hydroxy-3-oxocholan-24-oate  (cytosol)

6. 3alpha-hydroxycholanate dehydrogenase (NAD+) utilizing DCA, EC 1.1.1.52
   NAD + Deoxycholate ⇌ H+ + NADH + (5beta,12alpha)-12-hydroxy-3-oxocholan-24-oate  (cytosol)

7. 3-alpha hydroxysteroid dehydrogenase, NAD+ dependent, EC 1.1.1.52
   NAD [cytosol] + Cholate [extracellular space] ⇌ H+ [cytosol] + NADH [cytosol] + (5beta,7alpha,12alpha)-7,12-dihydroxy-3-oxocholan-24-oate [extracellular space]

8. 3-beta hydroxysteroid dehydrogenase, NAD+ dependent, EC 1.1.1.391
   H+ [cytosol] + NADH [cytosol] + (5beta,7alpha,12alpha)-7,12-dihydroxy-3-oxocholan-24-oate [extracellular space] ⇌ NAD [cytosol] + (3beta,5beta,7alpha,12alpha)-3,7,12-trihydroxycholan-24-oate [extracellular space]

Subsystem: iso-bile acids biosynthesis I